Yersinia infection - Hipposideros armiger (great roundleaf bat)
KEGG pathway hai05135
Organism: Hipposideros armiger (great roundleaf bat) (Eukaryotes > Animals > Mammals > Chiroptera)
Derived from the reference map by orthology, which does not show that the pathway is active here.
Class: Human Diseases > Infectious disease: bacterial

Pathogenic Yersinia injects virulent Yersinia outer proteins (Yops) into the host cell through a type three secretion system (T3SS) to express its pathogenicity. Through inactivation of small GTPases by YopT protease, YopE GTPase-activating protein, and YpkA/YopO sequestration of GDP-bound small GTPases, Yersinia prevents its uptake by phagocytic cells and disrupts the actin cytoskeleton. YopH phosphatase shuts down phagocytosis by dephosphorylating key host proteins as well as suppresses T cell activation. Yersinia induces macrophage pyroptosis via YopB/YopD activation of canonical and noncanonical inflammasomes and YopT/YopE-mediated activation of pyrin. These effects are counteracted by YopK and YopM. YopP/J is a member of an ubiquitin-like protein cysteine protease family and simultaneously targets signaling components of the MAPK and NF-kappaB signaling pathways following activation of Toll-like receptor4 to inhibit production of proinflammatory cytokines.

Interactions and regulation (reference wiring, genes placed by orthology)
Key: -> activation, -| inhibition, => induced expression, =| repressed expression, --- binding, -+- dissociation, ..> indirect effect, -/- lost interaction, ... state change.
ARF6 -> PIP5K1C/PIP5K1A/PIP5K1B
PIP5K1C/PIP5K1A/PIP5K1B -> 1-Phosphatidyl-D-myo-inositol 4,5-bisphosphate
WIPF1/WIPF2/WIPF3 -> WASL
WASL -> ACTR2 group (ACTR2, ACTR3, ACTR3B, ARPC5, ARPC5L, ARPC4, ARPC3, ARPC1A, ARPC1B, ARPC2, 109382193 [ACTR3], 109376358 [ARPC5])
ACTR2 group -> ACTG1/ACTB
FN1 -> the complex of ITGB1 + ITGA4/ITGA5
the complex of ITGB1 + ITGA4/ITGA5 -> SRC; PTK2/PTK2B
the complex of ITGB1 + ITGA4/ITGA5 --- FYB1; SKAP2
the complex of ITGB1 + ITGA4/ITGA5 -> RHOG/109385596 [RHOG]/109384552 [RHOG] (indirect effect)
SRC -> the complex of BCAR1 + CRK/CRKL; GIT2; ARHGEF7; 109386147 [PXN]/109386148 [PXN] (phosphorylation)
the complex of BCAR1 + CRK/CRKL -> the complex of DOCK1 + ELMO1/ELMO2
the complex of DOCK1 + ELMO1/ELMO2 -> RAC1/RAC2/RAC3
RAC1/RAC2/RAC3 -> PIP5K1C/PIP5K1A/PIP5K1B; WASL; BAIAP2
BAIAP2 -> WASF2
WASF2 -> ACTR2 group
109386147 [PXN]/109386148 [PXN] -> ARHGEF7; GIT2; the complex of BCAR1 + CRK/CRKL
GIT2 -> CDC42
CDC42 -> WAS
WAS -> ACTR2 group
ARHGEF7 -> CDC42
RHOG/109385596 [RHOG]/109384552 [RHOG] -> the complex of DOCK1 + ELMO1/ELMO2
PTK2/PTK2B -> 109386147 [PXN]/109386148 [PXN]; the complex of BCAR1 + CRK/CRKL; ARHGEF12/ARHGEF1/109381903 [ARHGEF28] (phosphorylation)
ARHGEF12/ARHGEF1/109381903 [ARHGEF28] -> RHOA
RHOA -> ROCK1/ROCK2
109385746 [GNAQ] -> ARHGEF12/ARHGEF1/109381903 [ARHGEF28]
RAC1 -> LIMK1
LIMK1 -> CASP1 (indirect effect)
RHOA -> PKN1/PKN2
PKN1/PKN2 -| MEFV (phosphorylation)
MEFV -> the complex of PYCARD + CASP1
the complex of PYCARD + CASP1 -> IL18; IL1B
RPS6KA3/RPS6KA1/RPS6KA2 -| MEFV (phosphorylation)
the complex of IKBKB + CHUK + IKBKG phosphorylates NFKBIA
NFKBIA -> NFKB1/RELA (dissociation)
NFKB1/RELA => TNF; IL6; IL1B; CXCL8
NLRP3 -> the complex of PYCARD + CASP1
NLRC4 -> the complex of PYCARD + CASP1
Lipopolysaccharide -> TLR4
TLR4 -> MYD88; TICAM1; PIK3CD group (PIK3CD, PIK3CB, PIK3CA, PIK3R2, PIK3R1, PIK3R3)
MYD88 -> the complex of IRAK1 + IRAK4
the complex of IRAK1 + IRAK4 -> TRAF6/TRAF2
TRAF6/TRAF2 -> the complex of MAP3K7 + TAB1 + TAB2
the complex of MAP3K7 + TAB1 + TAB2 -> IKBKB; MAP2K3/MAP2K6; MAP2K4/MAP2K7 (phosphorylation)
the complex of MAP3K7 + TAB1 + TAB2 -> MAP2K1/MAP2K2 (indirect effect)
MAP2K1/MAP2K2 -> MAPK3/MAPK1 (phosphorylation)
MAPK3/MAPK1 -> FOS/JUN/109371257 [JUN] (phosphorylation)
FOS/JUN/109371257 [JUN] => TNF; IL6; IL1B; CXCL8; IFNB1
MAP2K4/MAP2K7 -> MAPK8/MAPK9/109377948 [JNK] (phosphorylation)
MAPK8/MAPK9/109377948 [JNK] -> FOS/JUN/109371257 [JUN] (phosphorylation)
MAP2K3/MAP2K6 -> MAPK14 group (MAPK14, MAPK13, MAPK12, MAPK11) (phosphorylation)
MAPK14 group -> FOS/JUN/109371257 [JUN] (phosphorylation)
PIK3CD group -> Phosphatidylinositol-3,4,5-trisphosphate
Phosphatidylinositol-3,4,5-trisphosphate -> AKT1 group (AKT1, AKT2, AKT3, 109385878 [AKT])
AKT1 group -| GSK3B (phosphorylation)
TICAM1 -> TBK1; MAP2K4/MAP2K7; MAP2K3/MAP2K6; MAP2K1/MAP2K2 (indirect effect)
TBK1 -> IRF3 (indirect effect)
IRF3 => IFNB1
109378262 [TRBV] --- ZAP70
ZAP70 -> LAT; LCP2; VAV2 group (VAV2, VAV1, 109374297 [VAV], 109375381 [VAV]) (phosphorylation)
VAV2 group -> NFATC1/NFATC2/NFATC3; FOS/JUN/109371257 [JUN]; NFKB1/RELA (indirect effect)
NFKB1/RELA => IL2; IL10
FOS/JUN/109371257 [JUN] => IL2; IL10
NFATC1/NFATC2/NFATC3 => IL2; IL10
LCP2 -> PLCG1
LCP2 -> NFATC1/NFATC2/NFATC3; FOS/JUN/109371257 [JUN]; NFKB1/RELA (indirect effect)
PLCG1 -> D-myo-Inositol 1,4,5-trisphosphate
LAT -> PLCG1
LAT -> NFATC1/NFATC2/NFATC3; FOS/JUN/109371257 [JUN]; NFKB1/RELA (indirect effect)
the complex of LCK/109390751 [LCK] + CD4/CD8A/CD8B -> ZAP70 (phosphorylation)
Calcium cation -> NFATC1/NFATC2/NFATC3; FOS/JUN/109371257 [JUN]; NFKB1/RELA (indirect effect)

Genes
FN1 (109380590): fibronectin isoform X1 [K05717]
ITGA4 (109392600): integrin alpha-4 [K06483]
ITGA5 (109391860): integrin alpha-5 [K06484]
ITGB1 (109388160): integrin beta-1 isoform X1 [K05719]
109385596: rho-related GTP-binding protein RhoG-like [K07863]
RHOG (109372429): rho-related GTP-binding protein RhoG isoform X1 [K07863]
109384552: rho-related GTP-binding protein RhoG-like [K07863]
SRC (109377191): proto-oncogene tyrosine-protein kinase Src isoform X1 [K05704; EC 2.7.10.2]
PTK2 (109390857): focal adhesion kinase 1 isoform X1 [K05725; EC 2.7.10.2]
PTK2B (109379535): protein-tyrosine kinase 2-beta isoform X1 [K05871; EC 2.7.10.2]
CRK (109386906): adapter molecule crk isoform X1 [K04438]
CRKL (109376239): crk-like protein [K04438]
BCAR1 (109384807): breast cancer anti-estrogen resistance protein 1 isoform X1 [K05726]
ELMO1 (109389817): engulfment and cell motility protein 1 isoform X1 [K12366]
ELMO2 (109379935): engulfment and cell motility protein 2 isoform X1 [K18985]
DOCK1 (109389001): dedicator of cytokinesis protein 1 [K13708]
RAC1 (109380150): ras-related C3 botulinum toxin substrate 1 [K04392]
RAC2 (109394502): ras-related C3 botulinum toxin substrate 2 [K07860]
RAC3 (109393041): ras-related C3 botulinum toxin substrate 3 isoform X1 [K07861]
PIP5K1C (109388601): phosphatidylinositol 4-phosphate 5-kinase type-1 gamma isoform X1 [K00889; EC 2.7.1.68]
PIP5K1A (109372273): phosphatidylinositol 4-phosphate 5-kinase type-1 alpha isoform X1 [K00889; EC 2.7.1.68]
PIP5K1B (109392539): phosphatidylinositol 4-phosphate 5-kinase type-1 beta isoform X1 [K00889; EC 2.7.1.68]
ARF6 (109385261): ADP-ribosylation factor 6 [K07941]
WASL (109372566): neural Wiskott-Aldrich syndrome protein [K23612]
ACTR2 (109379151): actin-related protein 2 isoform X1 [K17260]
109382193: LOW QUALITY PROTEIN: actin-related protein 3B-like [K18584]
ACTR3 (109372864): actin-related protein 3 [K18584]
ACTR3B (109389641): actin-related protein 3B [K18584]
ARPC1A (109379038): actin-related protein 2/3 complex subunit 1A [K05757]
ARPC1B (109379053): actin-related protein 2/3 complex subunit 1B [K05757]
ARPC2 (109380595): actin-related protein 2/3 complex subunit 2 [K05758]
ARPC3 (109386042): actin-related protein 2/3 complex subunit 3 [K05756]
ARPC4 (109390824): actin-related protein 2/3 complex subunit 4 [K05755]
ARPC5 (109379174): actin-related protein 2/3 complex subunit 5 [K05754]
ARPC5L (109391341): actin-related protein 2/3 complex subunit 5-like protein [K05754]
109376358: actin-related protein 2/3 complex subunit 5 [K05754]
ACTG1 (109393048): actin, cytoplasmic 2 [K05692]
ACTB (109380220): actin, cytoplasmic 1 [K05692]
WIPF1 (109388728): WAS/WASL-interacting protein family member 1 [K19475]
WIPF2 (109380815): WAS/WASL-interacting protein family member 2 [K19475]
WIPF3 (109381329): WAS/WASL-interacting protein family member 3 [K19475]
BAIAP2 (109393032): brain-specific angiogenesis inhibitor 1-associated protein 2 isoform X1 [K05627]
WASF2 (109386760): wiskott-Aldrich syndrome protein family member 2 [K05748]
109386147: paxillin [K05760]
109386148: paxillin [K05760]
GIT2 (109386174): ARF GTPase-activating protein GIT2 isoform X1 [K12487]
ARHGEF7 (109383937): rho guanine nucleotide exchange factor 7 isoform X1 [K13710]
CDC42 (109396744): cell division control protein 42 homolog isoform X1 [K04393]
WAS (109374777): wiskott-Aldrich syndrome protein isoform X1 [K05747]
109385746: guanine nucleotide-binding protein G(q) subunit alpha-like [K04634]
ARHGEF12 (109393895): rho guanine nucleotide exchange factor 12 isoform X1 [K07532]
ARHGEF1 (109374465): rho guanine nucleotide exchange factor 1 isoform X1 [K12330]
109381903: rho guanine nucleotide exchange factor 28-like [K21072]
RHOA (109376114): transforming protein RhoA isoform X1 [K04513]
ROCK1 (109388840): rho-associated protein kinase 1 isoform X1 [K04514; EC 2.7.11.39]
ROCK2 (109386644): rho-associated protein kinase 2 [K17388; EC 2.7.11.39]
FYB1 (109387051): FYN-binding protein [K17698]
SKAP2 (109381369): src kinase-associated phosphoprotein 2 isoform X1 [K23471]
NLRP3 (109377395): NACHT, LRR and PYD domains-containing protein 3 [K12800]
NLRC4 (109388792): NLR family CARD domain-containing protein 4 isoform X1 [K12805]
PKN1 (109394244): serine/threonine-protein kinase N1 [K06071; EC 2.7.11.13]
PKN2 (109376724): serine/threonine-protein kinase N2 isoform X1 [K23691; EC 2.7.11.13]
RPS6KA3 (109395688): ribosomal protein S6 kinase alpha-3 isoform X1 [K04373; EC 2.7.11.1]
RPS6KA1 (109386772): ribosomal protein S6 kinase alpha-1 isoform X1 [K04373; EC 2.7.11.1]
RPS6KA2 (109373920): ribosomal protein S6 kinase alpha-2 [K04373; EC 2.7.11.1]
MEFV (109376759): pyrin isoform X1 [K12803]
LIMK1 (109385063): LIM domain kinase 1 [K05743; EC 2.7.11.1]
PYCARD (109374176): apoptosis-associated speck-like protein containing a CARD [K12799]
CASP1 (109377701): caspase-1 [K01370; EC 3.4.22.36]
IL18 (109388707): interleukin-18 [K05482]
IL1B (109393524): interleukin-1 beta isoform X1 [K04519]
TLR4 (109385740): toll-like receptor 4 [K10160]
MYD88 (109393491): myeloid differentiation primary response protein MyD88 [K04729]
IRAK4 (109388403): interleukin-1 receptor-associated kinase 4 isoform X1 [K04733; EC 2.7.11.1]
IRAK1 (109394352): interleukin-1 receptor-associated kinase 1 [K04730; EC 2.7.11.1]
TRAF6 (109381153): TNF receptor-associated factor 6 isoform X1 [K03175; EC 2.3.2.27]
TRAF2 (109381672): TNF receptor-associated factor 2 [K03173; EC 2.3.2.27]
TAB1 (109392251): TGF-beta-activated kinase 1 and MAP3K7-binding protein 1 isoform X1 [K04403]
TAB2 (109380888): TGF-beta-activated kinase 1 and MAP3K7-binding protein 2 [K04404]
MAP3K7 (109389465): mitogen-activated protein kinase kinase kinase 7 isoform X1 [K04427; EC 2.7.11.25]
IKBKG (109377344): NF-kappa-B essential modulator isoform X1 [K07210]
CHUK (109379632): inhibitor of nuclear factor kappa-B kinase subunit alpha isoform X1 [K04467; EC 2.7.11.10]
IKBKB (109386279): inhibitor of nuclear factor kappa-B kinase subunit beta isoform X1 [K07209; EC 2.7.11.10]
NFKBIA (109383860): NF-kappa-B inhibitor alpha [K04734]
NFKB1 (109372541): nuclear factor NF-kappa-B p105 subunit isoform X1 [K02580]
RELA (109384322): transcription factor p65 isoform X1 [K04735]
MAP2K1 (109385252): dual specificity mitogen-activated protein kinase kinase 1 isoform X1 [K04368; EC 2.7.12.2]
MAP2K2 (109388626): dual specificity mitogen-activated protein kinase kinase 2 [K04369; EC 2.7.12.2]
MAPK3 (109385803): mitogen-activated protein kinase 3 isoform X1 [K04371; EC 2.7.11.24]
MAPK1 (109394900): mitogen-activated protein kinase 1 [K04371; EC 2.7.11.24]
MAP2K3 (109390353): dual specificity mitogen-activated protein kinase kinase 3 isoform X1 [K04432; EC 2.7.12.2]
MAP2K6 (109371344): dual specificity mitogen-activated protein kinase kinase 6 isoform X1 [K04433; EC 2.7.12.2]
MAPK14 (109395979): mitogen-activated protein kinase 14 isoform X1 [K04441; EC 2.7.11.24]
MAPK13 (109395980): mitogen-activated protein kinase 13 isoform X1 [K04441; EC 2.7.11.24]
MAPK12 (109396629): mitogen-activated protein kinase 12 isoform X1 [K04441; EC 2.7.11.24]
MAPK11 (109396630): mitogen-activated protein kinase 11 isoform X1 [K04441; EC 2.7.11.24]
MAP2K4 (109389137): dual specificity mitogen-activated protein kinase kinase 4 isoform X1 [K04430; EC 2.7.12.2]
MAP2K7 (109396087): dual specificity mitogen-activated protein kinase kinase 7 isoform X1 [K04431; EC 2.7.12.2]
MAPK8 (109392215): mitogen-activated protein kinase 8 isoform X1 [K04440; EC 2.7.11.24]
109377948: mitogen-activated protein kinase 10 [K04440; EC 2.7.11.24]
MAPK9 (109392748): mitogen-activated protein kinase 9 [K04440; EC 2.7.11.24]
FOS (109381526): proto-oncogene c-Fos [K04379]
JUN (109371251): transcription factor AP-1 [K04448]
109371257: transcription factor AP-1 [K04448]
TICAM1 (109388568): TIR domain-containing adapter molecule 1 [K05842]
TBK1 (109381695): LOW QUALITY PROTEIN: serine/threonine-protein kinase TBK1 [K05410; EC 2.7.11.10]
IRF3 (109391076): interferon regulatory factor 3 [K05411]
TNF (109373073): tumor necrosis factor isoform X1 [K03156]
IL6 (109387871): interleukin-6 [K05405]
CXCL8 (109394819): interleukin-8 [K10030]
IFNB1 (109396418): interferon beta [K05415]
PIK3CD (109381238): phosphatidylinositol 4,5-bisphosphate 3-kinase catalytic subunit delta isoform [K00922; EC 2.7.1.153]
PIK3CB (109394108): phosphatidylinositol 4,5-bisphosphate 3-kinase catalytic subunit beta isoform [K00922; EC 2.7.1.153]
PIK3CA (109372681): phosphatidylinositol 4,5-bisphosphate 3-kinase catalytic subunit alpha isoform isoform X1 [K00922; EC 2.7.1.153]
PIK3R2 (109382484): phosphatidylinositol 3-kinase regulatory subunit beta [K02649]
PIK3R1 (109395865): phosphatidylinositol 3-kinase regulatory subunit alpha isoform X1 [K02649]
PIK3R3 (109373811): phosphatidylinositol 3-kinase regulatory subunit gamma isoform X1 [K02649]
AKT1 (109381083): RAC-alpha serine/threonine-protein kinase [K04456; EC 2.7.11.1]
109385878: RAC-beta serine/threonine-protein kinase-like isoform X1 [K04456; EC 2.7.11.1]
AKT2 (109374859): RAC-beta serine/threonine-protein kinase [K04456; EC 2.7.11.1]
AKT3 (109385353): RAC-gamma serine/threonine-protein kinase isoform X1 [K04456; EC 2.7.11.1]
GSK3B (109388396): glycogen synthase kinase-3 beta isoform X1 [K03083; EC 2.7.11.26]
CD4 (109373637): T-cell surface glycoprotein CD4 [K06454]
CD8A (109375918): T-cell surface glycoprotein CD8 alpha chain isoform X1 [K06458]
CD8B (109376834): T-cell surface glycoprotein CD8 beta chain [K06459]
LCK (109390746): tyrosine-protein kinase Lck [K05856; EC 2.7.10.2]
109390751: tyrosine-protein kinase Lck-like [K05856; EC 2.7.10.2]
109378262: T-cell receptor beta chain V region [K10785]
ZAP70 (109391988): tyrosine-protein kinase ZAP-70 [K07360; EC 2.7.10.2]
LAT (109385909): linker for activation of T-cells family member 1 [K07362]
LCP2 (109379415): lymphocyte cytosolic protein 2 [K07361]
VAV2 (109381168): guanine nucleotide exchange factor VAV2 isoform X1 [K05730]
109374297: guanine nucleotide exchange factor VAV [K05730]
VAV1 (109378054): proto-oncogene vav [K05730]
109375381: guanine nucleotide exchange factor VAV [K05730]
PLCG1 (109379925): 1-phosphatidylinositol 4,5-bisphosphate phosphodiesterase gamma-1 isoform X1 [K01116; EC 3.1.4.11]
NFATC1 (109383198): nuclear factor of activated T-cells, cytoplasmic 1 isoform X1 [K04446]
NFATC2 (109381836): nuclear factor of activated T-cells, cytoplasmic 2 [K17332]
NFATC3 (109389408): nuclear factor of activated T-cells, cytoplasmic 3 isoform X1 [K17333]
IL2 (109395924): interleukin-2 [K05429]
IL10 (109374504): interleukin-10 [K05443]

Compounds on the reference map, across all species
Calcium cation; Lipopolysaccharide; D-myo-Inositol 1,4,5-trisphosphate; 1-Phosphatidyl-D-myo-inositol 4,5-bisphosphate; Phosphatidylinositol-3,4,5-trisphosphate

Related pathways
Focal adhesion; Toll-like receptor signaling pathway; NOD-like receptor signaling pathway; T cell receptor signaling pathway; Fc gamma R-mediated phagocytosis; Regulation of actin cytoskeleton
